Hexose metabolism in Rubellimicrobium mesophilum DSM 19309

Class: Carbohydrate metabolism. Proteins placed by automatic annotation (unreviewed entries).

Member: aldose 1-epimerase (EC 5.1.3.3). Genes: Rumeso_03184 (A0A017HM79)
  alpha-D-glucose = beta-D-glucose [RHEA:10264]
